A KEGG organism pathway
Organism: Pseudoalteromonas issachenkonii (Prokaryotes > Bacteria > other Gammaproteobacteria > Pseudoalteromonas)
The steps and any description are KEGG's general ones. This genome's genes are matched to them by orthology.
Only part of this genome's gene assignments is listed here.

Genes
  PI2015_3174: beta-N-acetylhexosaminidase [K12373; EC 3.2.1.52]

This pathway is Other glycan degradation - Pseudoalteromonas issachenkonii.
KEGG pathway pia00511
Class: Metabolism > Glycan biosynthesis and metabolism
